Pyrophosphate hydrolysis

Organism: Rattus norvegicus
Source: Reactome R-RNO-71737; GO: diphosphate metabolic process (GO:0071344)

Inferred computationally, by protein orthology, from the curated human pathway; names of forms and residue numbers follow that pathway's proteins.

PMID: 30030002, 6120771

Parent pathway: Metabolism

Steps (the source gives no order):

(1) PPA1 hydrolyzes pyrophosphate to orthophosphate
Inputs: PPi + H2O
Outputs: 2 Pi
Location: cytosol
Catalyst: PPA1 dimer, inorganic diphosphate phosphatase activity (EC 3.6.1.1)
Activated by: Mg2+
Where:
  PPA1 dimer = complex of 2 PPA1
PMID: 656444, 4130389, 6022858
Follows, from another pathway: UTP + D-glucose 1-phosphate => pyrophosphate + UDP-glucose (in Glycogen synthesis); Activation of inorganic sulfate forms APS (in Transport and metabolism of PAPS); PRPP + H2O + L-Glutamine => 5-Phosphoribosylamine + L-Glutamate + PPi (in Purine ribonucleoside monophosphate biosynthesis); XMP + L-Glutamine + ATP + H2O => GMP + L-Glutamate + AMP + pyrophosphate (in Purine ribonucleoside monophosphate biosynthesis); UMPS dimer transfers phosphoribosyl group to ORO to form OMP (in Pyrimidine biosynthesis); Adenine + PRPP => AMP + PPi (in Purine salvage); guanine or hypoxanthine + PRPP => GMP or IMP + PPi (HPRT1) (in Purine salvage); NUDT1 hydrolyses 2-oxo-dATP to 2-oxo-dAMP (in Phosphate bond hydrolysis by NUDT proteins); NUDT1 hydrolyses 2-oxo-ATP to 2-oxo-AMP (in Phosphate bond hydrolysis by NUDT proteins); NUDT1 hydrolyses 8-oxo-dATP to 8-oxo-dAMP (in Phosphate bond hydrolysis by NUDT proteins); NUDT1 hydrolyzes N6-methyl-ATP to N6-methyl-AMP (in Phosphate bond hydrolysis by NUDT proteins); NUDT1 hydrolyzes N6-methyl-dATP to N6-methyl-dAMP (in Phosphate bond hydrolysis by NUDT proteins); NUDT1 hydrolyzes O6-methyl-dGTP to O6-methyl-dGMP (in Phosphate bond hydrolysis by NUDT proteins); aspartate + glutamine + ATP <=> asparagine + glutamate + AMP + pyrophosphate [ASNS] (in Aspartate and asparagine metabolism); acetate + CoA + ATP => acetyl-CoA + AMP + pyrophosphate [cytosolic] (in Ethanol oxidation)

(2) pyrophosphate + H2O => 2 orthophosphate [mitochondrial]
Inputs: H2O + PPi
Outputs: 2 Pi
Location: mitochondrial matrix
Catalyst: PPA2 dimer, inorganic diphosphate phosphatase activity (EC 3.6.1.1)
Activated by: Mg2+
Where:
  PPA2 dimer = complex of 2 PPA2
PMID: 16300924

(3) LHPP:Mg2+ dimer hydrolyses PPi
Inputs: PPi + H2O
Outputs: 2 Pi
Location: cytosol
Catalyst: LHPP:Mg2+ dimer, inorganic diphosphate phosphatase activity (EC 3.6.1.1)
Where:
  LHPP:Mg2+ dimer = complex of 2 LHPP:Mg2+
  LHPP:Mg2+ = complex of LHPP, Mg2+
PMID: 30030002, 16430861, 12801912

Genes (3): Lhpp, Ppa1, Ppa2